Organism: Jatrophihabitans telluris N237, genome GCF_023516435.1 (Actinomycetota); 10 of 11 orthologous groups of one pathway present.

- IlvA, Threonine deaminase (COG1171; EC 4.3.1.19): M6D93_RS13620 (WP_249769832.1, 414 aa)
- IlvB, Acetolactate synthase large subunit (COG0028; EC 2.2.1.6): M6D93_RS08025 (WP_283818655.1, 665 aa)
- IlvH, Acetolactate synthase small subunit (COG0440; EC 2.2.1.6): M6D93_RS08035 (WP_249773840.1, 174 aa)
- IlvC, Ketol-acid reductoisomerase (COG0059; EC 1.1.1.86): M6D93_RS08040 (WP_249773841.1, 343 aa)
- IlvD, Dihydroxyacid dehydratase (COG0129; EC 4.2.1.9): M6D93_RS06315 (WP_249773514.1, 691 aa), M6D93_RS08010 (WP_249773835.1, 578 aa), M6D93_RS11340 (WP_249769304.1, 569 aa), M6D93_RS18305 (WP_249771507.1, 573 aa)
- LeuA, Isopropylmalate synthase (COG0119; EC 2.3.3.13): M6D93_RS07710 (WP_249773775.1, 310 aa), M6D93_RS08050 (WP_249773843.1, 527 aa), M6D93_RS18135 (WP_249771446.1, 602 aa)
- LeuC, 3-isopropylmalate dehydratase large subunit (COG0065; EC 4.2.1.33): M6D93_RS08090 (WP_249773848.1, 466 aa)
- LeuD, 3-isopropylmalate dehydratase small subunit (COG0066; EC 4.2.1.33): M6D93_RS08095 (WP_249773849.1, 198 aa)
- IlvE, Branched-chain amino acid aminotransferase (COG0115; EC 2.6.1.42): M6D93_RS00560 (WP_249772084.1, 362 aa), M6D93_RS01985 (WP_249772515.1, 287 aa), M6D93_RS03750 (WP_249773019.1, 687 aa)
- AspB, Alanine aminotransferase (COG0436; EC 2.6.1.2): M6D93_RS00735 (WP_249772152.1, 408 aa), M6D93_RS07285 (WP_249773694.1, 383 aa), M6D93_RS11360 (WP_249769308.1, 377 aa), M6D93_RS15475 (WP_249770463.1, 363 aa), M6D93_RS15655 (WP_249770529.1, 453 aa)
Not found in this genome: TyrB (COG1448)

Pathway or system: Isoleucine, leucine, valine biosynthesis.
